L-proline biosynthesis in Pseudodesulfovibrio cashew

Class: Amino-acid biosynthesis. Proteins placed by automatic annotation (unreviewed entries).

Sub-pathway: L-glutamate 5-semialdehyde from L-glutamate
Step 1 of 2: glutamate 5-kinase (EC 2.7.2.11). Genes: proB (GM415_00155, A0A6I6JPA4)
  L-glutamate + ATP = L-glutamyl 5-phosphate + ADP [RHEA:14877]
Step 2 of 2: glutamate-5-semialdehyde dehydrogenase (EC 1.2.1.41). Genes: proA (GM415_00720, A0A6I6J9L7)
  L-glutamate 5-semialdehyde + phosphate + NADP(+) = L-glutamyl 5-phosphate + NADPH + H(+) [RHEA:19541]

Sub-pathway: L-glutamate 5-semialdehyde from L-ornithine
Step 1 of 1: ornithine aminotransferase (EC 2.6.1.13). Genes: rocD (GM415_04000, A0A6I6J9K6)
  a 2-oxocarboxylate + L-ornithine = L-glutamate 5-semialdehyde + an L-alpha-amino acid [RHEA:13877]

Sub-pathway: L-proline from L-glutamate 5-semialdehyde
Step 1 of 1: pyrroline-5-carboxylate reductase (EC 1.5.1.2). Genes: proC (GM415_13830, A0A6I6JLJ6)
  L-proline + NAD(+) = (S)-1-pyrroline-5-carboxylate + NADH + 2 H(+) [RHEA:14105]
  L-proline + NADP(+) = (S)-1-pyrroline-5-carboxylate + NADPH + 2 H(+) [RHEA:14109]
